Pathway: Flavonoid biosynthesis - Salvia hispanica (chia)
KEGG pathway shis00941
Organism: Salvia hispanica (chia) (Eukaryotes > Plants > Eudicots > Mint family)
Projected from a reference pathway through KEGG orthologs, so not all of it need apply to this organism.
Class: Metabolism > Biosynthesis of other secondary metabolites

Flavonoids are a major class of plant secondary metabolites that serves a multitude of functions including pigments and antioxidant activity. Flavonoids are synthesized from phenylpropanoid derivatives by condensation with malonyl-CoA. For example, condensation of p-coumaroyl-CoA (C6-C3) with three malonyl-CoA (C3) molecules results in naringenin chalcone with a diphenylpropane (C6-C3-C6) unit, which is converted to naringenin with the flavone (2-phenylchromen-4-one) backbone by conjugate ring closure. These and further modifications yield a variety of structural forms including chalcones, flavanones, dihyroflavonols, and flavans, anthocyanins, flavones and flavonols, and isoflavonoids.

## Flavonoid biosynthesis, naringenin => pelargonidin (module M00138, complete in this genome)
(1) Naringenin => Dihydrokaempferol. Naringenin + 2-Oxoglutarate + Oxygen <=> Dihydrokaempferol + Succinate + CO2 (R02444, EC 1.14.11.9). Catalysed by naringenin 3-dioxygenase: 125216273, 125219987.
(2) Dihydrokaempferol => cis-3,4-Leucopelargonidin. cis-3,4-Leucopelargonidin + NADP+ <=> Dihydrokaempferol + NADPH + H+ (R03123, EC 1.1.1.219). Catalysed by bifunctional dihydroflavonol 4-reductase/flavanone 4-reductase: 125214503, 125214539.
(3) cis-3,4-Leucopelargonidin => Pelargonidin. cis-3,4-Leucopelargonidin + 2-Oxoglutarate + Oxygen <=> Pelargonidin + Succinate + CO2 + 2 H2O (R04276, EC 1.14.20.4). Catalysed by anthocyanidin synthase: 125216387.

## Flavanone biosynthesis, p-coumaroyl-CoA => liquiritigenin (module M00940, partly present)
(1) p-Coumaroyl-CoA => Isoliquiritigenin. p-Coumaroyl-CoA + 3 Malonyl-CoA + NADPH + H+ <=> Isoliquiritigenin + 4 CoA + 3 CO2 + NADP+ + H2O (R06568, EC 2.3.1.170). Catalysed by chalcone synthase: 125194001, 125194260, 125194261, 125211394, 125199775.
(2) Isoliquiritigenin <=> Liquiritigenin (R06556, EC 5.5.1.6). Catalysed by chalcone isomerase: CHIL (125186930), 125223416.

## Further reactions
- Naringenin => Eriodictyol. Naringenin + [Reduced NADPH---hemoprotein reductase] + Oxygen <=> Eriodictyol + [Oxidized NADPH---hemoprotein reductase] + H2O (R02442, EC 1.14.14.81, 1.14.14.82). Catalysed by flavonoid 3'-monooxygenase: 125195331; flavonoid 3',5'-hydroxylase: 125214365.
- Luteolin => Tricetin. Luteolin + [Reduced NADPH---hemoprotein reductase] + Oxygen <=> Tricetin + [Oxidized NADPH---hemoprotein reductase] + H2O (R10260, EC 1.14.14.81). Catalysed by flavonoid 3',5'-hydroxylase: 125214365.
- Eriodictyol => Taxifolin. Eriodictyol + 2-Oxoglutarate + Oxygen <=> Taxifolin + Succinate + CO2 (R03640, EC 1.14.11.9). Catalysed by naringenin 3-dioxygenase: 125216273, 125219987.
- Taxifolin => Quercetin. Taxifolin + 2-Oxoglutarate + Oxygen <=> Quercetin + Succinate + CO2 + H2O (R02160, EC 1.14.20.6). Catalysed by flavonol synthase: 125224559, 125205551, 125206602.
- Quercetin => Myricetin. Quercetin + [Reduced NADPH---hemoprotein reductase] + Oxygen <=> Myricetin + [Oxidized NADPH---hemoprotein reductase] + H2O (R10258, EC 1.14.14.81). Catalysed by flavonoid 3',5'-hydroxylase: 125214365.
- Taxifolin => Leucocyanidin. Leucocyanidin + NADP+ <=> Taxifolin + NADPH + H+ (R03636, EC 1.1.1.219). Catalysed by bifunctional dihydroflavonol 4-reductase/flavanone 4-reductase: 125214503, 125214539.
- Leucocyanidin => Cyanidin. Cyanidin + Succinate + CO2 + 2 H2O <=> Leucocyanidin + 2-Oxoglutarate + Oxygen + H+ (R05036, EC 1.14.20.4). Catalysed by anthocyanidin synthase: 125216387.
- Leucocyanidin => Taxifolin. Leucocyanidin + 2-Oxoglutarate + Oxygen <=> Taxifolin + Succinate + CO2 + H2O (R05723, EC 1.14.20.4). Catalysed by anthocyanidin synthase: 125216387.
- Taxifolin => Dihydromyricetin. Taxifolin + [Reduced NADPH---hemoprotein reductase] + Oxygen <=> Dihydromyricetin + [Oxidized NADPH---hemoprotein reductase] + H2O (R03639, EC 1.14.14.81). Catalysed by flavonoid 3',5'-hydroxylase: 125214365.
- Dihydromyricetin => Leucodelphinidin. Leucodelphinidin + NADP+ <=> Dihydromyricetin + NADPH + H+ (R05038, EC 1.1.1.219). Catalysed by bifunctional dihydroflavonol 4-reductase/flavanone 4-reductase: 125214503, 125214539.
- Leucodelphinidin => Delphinidin. Delphinidin + Succinate + CO2 + 2 H2O <=> Leucodelphinidin + 2-Oxoglutarate + Oxygen + H+ (R05037, EC 1.14.20.4). Catalysed by anthocyanidin synthase: 125216387.
- Dihydromyricetin => Myricetin. Dihydromyricetin + 2-Oxoglutarate + Oxygen <=> Myricetin + Succinate + CO2 + H2O (R06539, EC 1.14.20.6). Catalysed by flavonol synthase: 125224559, 125205551, 125206602.
- Eriodictyol => Luteoforol. Luteoforol + NADP+ <=> Eriodictyol + NADPH + H+ (R04901, EC 1.1.1.234). Catalysed by bifunctional dihydroflavonol 4-reductase/flavanone 4-reductase: 125214503, 125214539.
- Eriodictyol => Pentahydroxyflavanone. Eriodictyol + [Reduced NADPH---hemoprotein reductase] + Oxygen <=> Pentahydroxyflavanone + [Oxidized NADPH---hemoprotein reductase] + H2O (R04902, EC 1.14.14.81). Catalysed by flavonoid 3',5'-hydroxylase: 125214365.
- Pentahydroxyflavanone => Dihydromyricetin. Pentahydroxyflavanone + 2-Oxoglutarate + Oxygen <=> Dihydromyricetin + Succinate + CO2 (R05039, EC 1.14.11.9). Catalysed by naringenin 3-dioxygenase: 125216273, 125219987.
- Eriodictyol => Luteolin. Eriodictyol + [Reduced NADPH---hemoprotein reductase] + Oxygen <=> Luteolin + [Oxidized NADPH---hemoprotein reductase] + 2 H2O (R12279, EC 1.14.19.76). Catalysed by flavone synthase II: 125191117.
- Apigenin => Luteolin. Apigenin + [Reduced NADPH---hemoprotein reductase] + Oxygen <=> Luteolin + [Oxidized NADPH---hemoprotein reductase] + H2O (R06537, EC 1.14.14.81, 1.14.14.82). Catalysed by flavonoid 3'-monooxygenase: 125195331; flavonoid 3',5'-hydroxylase: 125214365.
- Naringenin => Apiforol. Naringenin + NADPH + H+ <=> Apiforol + NADP+ (R06610, EC 1.1.1.234). Catalysed by bifunctional dihydroflavonol 4-reductase/flavanone 4-reductase: 125214503, 125214539.
- Naringenin => Apigenin. Naringenin + [Reduced NADPH---hemoprotein reductase] + Oxygen <=> Apigenin + [Oxidized NADPH---hemoprotein reductase] + 2 H2O (R12278, EC 1.14.19.76). Catalysed by flavone synthase II: 125191117.
- Dihydrokaempferol => Taxifolin. Dihydrokaempferol + [Reduced NADPH---hemoprotein reductase] + Oxygen <=> Taxifolin + [Oxidized NADPH---hemoprotein reductase] + H2O (R03124, EC 1.14.14.81, 1.14.14.82). Catalysed by flavonoid 3'-monooxygenase: 125195331; flavonoid 3',5'-hydroxylase: 125214365.
- Dihydrokaempferol => Kaempferol. Dihydrokaempferol + 2-Oxoglutarate + Oxygen <=> Kaempferol + Succinate + CO2 + H2O (R03126, EC 1.14.20.6). Catalysed by flavonol synthase: 125224559, 125205551, 125206602.
- Kaempferol => Quercetin. Kaempferol + [Reduced NADPH---hemoprotein reductase] + Oxygen <=> Quercetin + [Oxidized NADPH---hemoprotein reductase] + H2O (R06538, EC 1.14.14.81, 1.14.14.82). Catalysed by flavonoid 3'-monooxygenase: 125195331; flavonoid 3',5'-hydroxylase: 125214365.
- cis-3,4-Leucopelargonidin => Dihydrokaempferol. cis-3,4-Leucopelargonidin + 2-Oxoglutarate + Oxygen <=> Dihydrokaempferol + Succinate + CO2 + H2O (R06540, EC 1.14.20.4). Catalysed by anthocyanidin synthase: 125216387.
- p-Coumaroyl-CoA => Naringenin chalcone. p-Coumaroyl-CoA + 3 Malonyl-CoA <=> Naringenin chalcone + 4 CoA + 3 CO2 (R01613, EC 2.3.1.74). Catalysed by chalcone synthase: 125194001, 125194260, 125194261, 125211394, 125199775.
- Naringenin chalcone => Naringenin. Naringenin <=> Naringenin chalcone (R02446, EC 5.5.1.6). Catalysed by chalcone isomerase: CHIL, 125223416.
- p-Coumaroyl-CoA => 4-Coumaroylshikimate. p-Coumaroyl-CoA + Shikimate <=> CoA + 4-Coumaroylshikimate (R02416, EC 2.3.1.133). Catalysed by shikimate O-hydroxycinnamoyltransferase: 125185285, 125187306, 125189240, 125187630, 125187827, 125190269, 125188549, 125191195, 125186160, 125186594, 125186595, 125204871, 125204907, 125216230, 125224371, 125191730, 125205588, 125205589, 125205720, 125218058, 125218063, 125218095, 125218112, 125193295, 125193347, 125193545, 125193644, 125207980, 125208061, 125209236, 125209580, 125196354, 125196966, 125197106, 125197183, 125197210, 125199138, GLC (125212208), 125219617, 125219951, 125200699, 125212276, 125212476, 125220498, 125220499, 125202234.
- 4-Coumaroylshikimate => 5-O-Caffeoylshikimic acid. 4-Coumaroylshikimate + [Reduced NADPH---hemoprotein reductase] + Oxygen <=> 5-O-Caffeoylshikimic acid + [Oxidized NADPH---hemoprotein reductase] + H2O (R06582, EC 1.14.14.96). Catalysed by 5-O-(4-coumaroyl)-D-quinate 3'-monooxygenase: 125189439, 125192111, 125194298, 125194318, 125194375, 125211920, 125213897.
- 5-O-Caffeoylshikimic acid => Caffeoyl-CoA. 5-O-Caffeoylshikimic acid + CoA <=> Caffeoyl-CoA + Shikimate (R07433, EC 2.3.1.133). Catalysed by shikimate O-hydroxycinnamoyltransferase: 125185285, 125187306, 125189240, 125187630, 125187827, 125190269, 125188549, 125191195, 125186160, 125186594, 125186595, 125204871, 125204907, 125216230, 125224371, 125191730, 125205588, 125205589, 125205720, 125218058, 125218063, 125218095, 125218112, 125193295, 125193347, 125193545, 125193644, 125207980, 125208061, 125209236, 125209580, 125196354, 125196966, 125197106, 125197183, 125197210, 125199138, GLC, 125219617, 125219951, 125200699, 125212276, 125212476, 125220498, 125220499, 125202234.
- Caffeoyl-CoA => Feruloyl-CoA. S-Adenosyl-L-methionine + Caffeoyl-CoA <=> S-Adenosyl-L-homocysteine + Feruloyl-CoA (R01942, EC 2.1.1.104). Catalysed by caffeoyl-CoA O-methyltransferase: 125215650, 125196018, 125196257, 125196259, 125196797, CCOAOMT1 (125219157), 125199489.
- Feruloyl-CoA => Homoeriodictyol chalcone. Feruloyl-CoA + 3 Malonyl-CoA <=> Homoeriodictyol chalcone + 4 CoA + 3 CO2 (R07989, EC 2.3.1.74). Catalysed by chalcone synthase: 125194001, 125194260, 125194261, 125211394, 125199775.
- Caffeoyl-CoA => Eriodictyol chalcone. Caffeoyl-CoA + 3 Malonyl-CoA <=> Eriodictyol chalcone + 4 CoA + 3 CO2 (R07988, EC 2.3.1.74). Catalysed by chalcone synthase: 125194001, 125194260, 125194261, 125211394, 125199775.
- p-Coumaroyl-CoA => p-Coumaroyl quinic acid. p-Coumaroyl-CoA + Quinate <=> CoA + p-Coumaroyl quinic acid (R07432, EC 2.3.1.133). Catalysed by shikimate O-hydroxycinnamoyltransferase: 125185285, 125187306, 125189240, 125187630, 125187827, 125190269, 125188549, 125191195, 125186160, 125186594, 125186595, 125204871, 125204907, 125216230, 125224371, 125191730, 125205588, 125205589, 125205720, 125218058, 125218063, 125218095, 125218112, 125193295, 125193347, 125193545, 125193644, 125207980, 125208061, 125209236, 125209580, 125196354, 125196966, 125197106, 125197183, 125197210, 125199138, GLC, 125219617, 125219951, 125200699, 125212276, 125212476, 125220498, 125220499, 125202234.
- p-Coumaroyl quinic acid => Chlorogenate. p-Coumaroyl quinic acid + [Reduced NADPH---hemoprotein reductase] + Oxygen <=> Chlorogenate + [Oxidized NADPH---hemoprotein reductase] + H2O (R04342, EC 1.14.14.96). Catalysed by 5-O-(4-coumaroyl)-D-quinate 3'-monooxygenase: 125189439, 125192111, 125194298, 125194318, 125194375, 125211920, 125213897.
- Chlorogenate => Caffeoyl-CoA. Caffeoyl-CoA + Quinate <=> CoA + Chlorogenate (R01945, EC 2.3.1.133). Catalysed by shikimate O-hydroxycinnamoyltransferase: 125185285, 125187306, 125189240, 125187630, 125187827, 125190269, 125188549, 125191195, 125186160, 125186594, 125186595, 125204871, 125204907, 125216230, 125224371, 125191730, 125205588, 125205589, 125205720, 125218058, 125218063, 125218095, 125218112, 125193295, 125193347, 125193545, 125193644, 125207980, 125208061, 125209236, 125209580, 125196354, 125196966, 125197106, 125197183, 125197210, 125199138, GLC, 125219617, 125219951, 125200699, 125212276, 125212476, 125220498, 125220499, 125202234.
- Dihydro-4-coumaroyl-CoA => Phloretin. Dihydro-4-coumaroyl-CoA + 3 Malonyl-CoA <=> Phloretin + 4 CoA + 3 CO2 (R12117, EC 2.3.1.74). Catalysed by chalcone synthase: 125194001, 125194260, 125194261, 125211394, 125199775.
- Butein <=> Butin (R07995, EC 5.5.1.6). Catalysed by chalcone isomerase: CHIL, 125223416.
- Butin => Fustin. Butin + 2-Oxoglutarate + Oxygen <=> Fustin + Succinate + CO2 (R07997, EC 1.14.11.9). Catalysed by naringenin 3-dioxygenase: 125216273, 125219987.
- Fustin => Fisetinidol-4beta-ol. Fisetinidol-4beta-ol + NADP+ <=> Fustin + NADPH + H+ (R07999, EC 1.1.1.219). Catalysed by bifunctional dihydroflavonol 4-reductase/flavanone 4-reductase: 125214503, 125214539.
- Liquiritigenin => Garbanzol. Liquiritigenin + 2-Oxoglutarate + Oxygen <=> Garbanzol + Succinate + CO2 (R07996, EC 1.14.11.9). Catalysed by naringenin 3-dioxygenase: 125216273, 125219987.
- Garbanzol => 5-Deoxyleucopelargonidin. 5-Deoxyleucopelargonidin + NADP+ <=> Garbanzol + NADPH + H+ (R07998, EC 1.1.1.219). Catalysed by bifunctional dihydroflavonol 4-reductase/flavanone 4-reductase: 125214503, 125214539.
- Garbanzol => Fustin. Garbanzol + [Reduced NADPH---hemoprotein reductase] + Oxygen <=> Fustin + [Oxidized NADPH---hemoprotein reductase] + H2O (R08032, EC 1.14.14.82). Catalysed by flavonoid 3'-monooxygenase: 125195331.
- Liquiritigenin => Butin. Liquiritigenin + [Reduced NADPH---hemoprotein reductase] + Oxygen <=> Butin + [Oxidized NADPH---hemoprotein reductase] + H2O (R08002, EC 1.14.14.82). Catalysed by flavonoid 3'-monooxygenase: 125195331.
- Liquiritigenin => 7,4'-Dihydroxyflavone. Liquiritigenin + [Reduced NADPH---hemoprotein reductase] + Oxygen <=> 7,4'-Dihydroxyflavone + [Oxidized NADPH---hemoprotein reductase] + 2 H2O (R12277, EC 1.14.19.76). Catalysed by flavone synthase II: 125191117.
- Cinnamoyl-CoA => Pinocembrin chalcone. Cinnamoyl-CoA + 3 Malonyl-CoA <=> Pinocembrin chalcone + 4 CoA + 3 CO2 (R07987, EC 2.3.1.74). Catalysed by chalcone synthase: 125194001, 125194260, 125194261, 125211394, 125199775.
- Pinocembrin chalcone <=> Pinocembrin (R07990, EC 5.5.1.6). Catalysed by chalcone isomerase: CHIL, 125223416.
- Pinocembrin => Pinobanksin. Pinocembrin + 2-Oxoglutarate + Oxygen <=> Pinobanksin + Succinate + CO2 (R07993, EC 1.14.11.9). Catalysed by naringenin 3-dioxygenase: 125216273, 125219987.
- Pinobanksin => Galangin. Pinobanksin + 2-Oxoglutarate + Oxygen <=> Galangin + Succinate + CO2 + H2O (R08082, EC 1.14.20.6). Catalysed by flavonol synthase: 125224559, 125205551, 125206602.
- Cinnamoyl-CoA => p-Coumaroyl-CoA. Cinnamoyl-CoA + [Reduced NADPH---hemoprotein reductase] + Oxygen <=> p-Coumaroyl-CoA + [Oxidized NADPH---hemoprotein reductase] + H2O (R08815, EC 1.14.14.91). Catalysed by trans-cinnamate 4-monooxygenase: 125200968, 125214377.

## Modules complete in this genome
- Flavanone biosynthesis, phenylalanine => naringenin (M00137)
- Flavonoid biosynthesis, naringenin => pelargonidin (M00138)
